Osmoregulated periplasmic glucan (OPG) biosynthesis in Hartmannibacter diazotrophicus

Class: Glycan metabolism. Proteins placed by automatic annotation (unreviewed entries).

Other members. Genes: mdoD (HDIA_0532, A0A2C9D1H0), mdoG (HDIA_4028, A0A2C9DBL7)
